MapMan bin: Multi-process regulation > calcium-dependent signalling > SnRK2-interacting calcium sensor activities > SRC2-clade calcium sensor
Species: Panicum hallii
Database: MapMan bin assignment (PLAZA 5.0)
Identifier: 27.7.3.4
Parent bin: Multi-process regulation > calcium-dependent signalling > SnRK2-interacting calcium sensor activities

Genes assigned to this bin (4):
Pahal.2G310100, Pahal.6G255700, Pahal.6G255800, Pahal.9G433450
